# Fatty Acid Oxidation (Hexanoate) (SMP0535547)

Organism: Raoultella planticola
Category: Metabolite Pathway / Metabolic
Propagated by homology from SMP0001035

## Summary
Fatty acid oxidation is also known as beta-oxidation. Fatty acids are an important energy source because they are anhydrous and can be reduced. Fatty acids are good sources of energy as they yield more energy than carbohydrates. The fatty acid oxidation pathway degrades fatty acids into acetyl-CoA under anaerobic and aerobic conditions. Enzymes of this pathway can process short and long chain fatty acids. The first step in the pathway is the conversion of acyl-CoA to enoyl-CoA. The pathway continues in a cycle, each turn removing two carbon atoms from the input acyl-CoA to produce acetyl-CoA. Each turn also produces NADH.

## Reactions among these elements
1. Hexanoyl-CoA + Hydrogen Ion + an oxidized electron-transfer flavoprotein  => Reduced electron-transfer flavoprotein + (2E)-Hexenoyl-CoA

## Compounds and other labels in the diagram
(2E)-Hexenoyl-CoA; 3-Hydroxyhexanoyl-CoA; 3-Oxohexanoyl-CoA; Acetyl-CoA; Adenosine monophosphate; Adenosine triphosphate; an oxidized electron-transfer flavoprotein ; Butyryl-CoA; Caproic acid; Coenzyme A; Fatty acid; Hexanoyl-CoA; Hydrogen Ion; NAD; NADH; Reduced electron-transfer flavoprotein; Water